A KEGG organism pathway
Organism: Slackia exigua (Prokaryotes > Bacteria > Actinomycetota > Slackia)
Genes are placed on KEGG's reference pathway by orthology. The organism may not use every step.
Only part of this genome's gene assignments is listed here.

Genes:
ligA (M1L65_08480): DNA ligase (NAD+) [K01972; EC 6.5.1.2]
polA (M1L65_02445): DNA polymerase I [K02335; EC 2.7.7.7]
uvrB (M1L65_01295): excinuclease ABC subunit B [K03702]

This pathway is Nucleotide excision repair - Slackia exigua.
KEGG pathway seig03420
Class: Genetic Information Processing > Replication and repair
